Coenzyme A biosynthesis in Alteribacillus iranensis

Class: Cofactor biosynthesis. Proteins placed by automatic annotation (unreviewed entries).

Sub-pathway: CoA from (R)-pantothenate
Step 1 of 5: pantothenate kinase (EC 2.7.1.33). Genes: coaX (SAMN05192532_11149, A0A1I2FEU6)
  (R)-pantothenate + ATP = (R)-4'-phosphopantothenate + ADP + H(+) [RHEA:16373]
Step 3 of 5: phosphopantothenoylcysteine decarboxylase (EC 4.1.1.36); phosphopantothenate--cysteine ligase (CTP) (EC 6.3.2.5). Genes: coaBC (SAMN05192532_101717, A0A1I2A8U8)
  N-[(R)-4-phosphopantothenoyl]-L-cysteine + H(+) = (R)-4'-phosphopantetheine + CO2 [RHEA:16793]
  (R)-4'-phosphopantothenate + L-cysteine + CTP = N-[(R)-4-phosphopantothenoyl]-L-cysteine + CMP + diphosphate + H(+) [RHEA:19397]
Step 4 of 5: pantetheine-phosphate adenylyltransferase (EC 2.7.7.3). Genes: coaD (SAMN05192532_101784, A0A1I2AC63)
  (R)-4'-phosphopantetheine + ATP + H(+) = 3'-dephospho-CoA + diphosphate [RHEA:19801]
Step 5 of 5: dephospho-CoA kinase (EC 2.7.1.24). Genes: coaE (SAMN05192532_10347, A0A1I2CK93)
  3'-dephospho-CoA + ATP = ADP + CoA + H(+) [RHEA:18245]
